Fluorobenzoate degradation in Leclercia pneumoniae
Subsystem of 2815358.3 (emmamglass/ProbioticsAndWomensHealth), a genome-scale metabolic model of Leclercia pneumoniae. It holds 8 reactions and 5 genes.
The model file names no subsystems; reactions are grouped by the subsystem or pathway that their identifiers have in BiGG, VMH, KEGG or MetaCyc, so a group may be only a fragment of its pathway.
The model names genes by KEGG entries, such as glu:F0M17_16125. These are probably homologs, not this organism's own genes.

1. 4-fluorobenzoate,NADH:oxygen oxidoreductase (1,2-hydroxylating) (rxn07898_c), EC 1.14.12.10
   4-Fluorobenzoate + NADH + O2 + H+ <-> 4-Fluorocyclohexadiene-cis,cis-1,2-diol-1-carboxylate + NAD  (cytosol)
   Genes: glu:F0M17_16125

2. 2-fluorobenzoate,NADH:oxygen oxidoreductase (1,2-hydroxylating) (rxn07889_c), EC 1.14.12.10
   2-Fluorobenzoate + NADH + O2 + H+ <-> 2-Fluorocyclohexadiene-cis,cis-1,2-diol-1-carboxylate + NAD  (cytosol)
   Genes: glu:F0M17_16125

3. 3-fluorobenzoate,NADH:oxygen oxidoreductase (1,2-hydroxylating) (rxn07896_c), EC 1.14.12.10
   3-Fluorobenzoate + NADH + O2 + H+ <-> 3-Fluorocyclohexadiene-cis,cis-1,2-diol-1-carboxylate + NAD  (cytosol)
   Genes: glu:F0M17_16125

4. 2-fluorobenzoate,NADH:oxygen oxidoreductase (1,2-hydroxylating) (rxn07890_c), EC 1.14.12.10
   NADH + O2 + H+ + 2-Fluorobenzoate <-> 6-Fluorocyclohexadiene-cis,cis-1,2-diol-1-carboxylate + NAD  (cytosol)
   Genes: glu:F0M17_16125

5. 3-fluorobenzoate,NADH:oxygen oxidoreductase (1,2-hydroxylating) (rxn07897_c), EC 1.14.12.10
   NADH + O2 + H+ + 3-Fluorobenzoate <-> 5-Fluorocyclohexadiene-cis,cis-1,2-diol-1-carboxylate + NAD  (cytosol)
   Genes: glu:F0M17_16125

6. 5-fluoromuconolactone lactonohydrolase (rxn07908_c), EC 3.1.1.45
   5-Fluoromuconolactone + H2O <-> F- + 2 H+ + Maleylacetate  (cytosol)
   Genes: bop:AXW83_05005 or eclx:LI66_01025 or leh:C3F35_15525

7. 4-fluoromuconolactone lactonohydrolase (rxn07909_c), EC 3.1.1.45
   4-Fluoromuconolactone + H2O <-> 2 H+ + F- + Maleylacetate  (cytosol)
   Genes: bop:AXW83_05005 or eclx:LI66_01025 or leh:C3F35_15525

8. 4-fluoromuconolactone lyase (decyclizing) (rxn07904_c), EC 5.5.1.1
   4-Fluoromuconolactone -> 3-Fluoro-cis,cis-muconate + H+  (cytosol)
   Genes: bvy:NCTC9239_03015

Genes: glu:F0M17_16125, bop:AXW83_05005, eclx:LI66_01025, leh:C3F35_15525, bvy:NCTC9239_03015